Organism: Halanaerobium hydrogeniformans sapolanicus, genome GCF_000166415.1 (Clostridia); 8 of 15 orthologous groups of one pathway present.

- AccC, Biotin carboxylase (COG0439; EC 6.3.4.14): HALSA_RS00590 (WP_013404709.1, 386 aa)
  N(6)-biotinyl-L-lysyl-[protein] + hydrogencarbonate + ATP = N(6)-carboxybiotinyl-L-lysyl-[protein] + ADP + phosphate + H(+)
- FabD, Malonyl CoA-acyl carrier protein transacylase (COG0331; EC 2.3.1.39): HALSA_RS05580 (WP_013405621.1, 309 aa)
  holo-[ACP] + malonyl-CoA = malonyl-[ACP] + CoA
- FabH, 3-oxoacyl-[acyl-carrier-protein] synthase III (COG0332; EC 2.3.1.41;EC 2.3.1.180): HALSA_RS05575 (WP_013405620.1, 329 aa)
  a fatty acyl-[ACP] + malonyl-[ACP] + H(+) = a 3-oxoacyl-[ACP] + holo-[ACP] + CO2; malonyl-[ACP] + acetyl-CoA + H(+) = 3-oxobutanoyl-[ACP] + CO2 + CoA
- FabG, 3-oxoacyl-[acyl-carrier-protein] reductase (COG1028; EC 1.1.1.100): HALSA_RS00895 (WP_013404768.1, 264 aa), HALSA_RS01320 (WP_013404841.1, 275 aa), HALSA_RS01600 (WP_013404895.1, 263 aa), HALSA_RS02650 (WP_013405097.1, 259 aa), HALSA_RS02905 (WP_013405138.1, 248 aa), HALSA_RS03430 (WP_013405221.1, 255 aa), HALSA_RS04705 (WP_013405462.1, 259 aa), HALSA_RS07880 (WP_013406052.1, 249 aa), HALSA_RS12100 (WP_013406829.1, 285 aa)
  a (3R)-hydroxyacyl-[ACP] + NADP(+) = a 3-oxoacyl-[ACP] + NADPH + H(+)
- FabA, 3-hydroxymyristoyl/3-hydroxydecanoyl-[acyl carrier protein] dehydratase (COG0764; EC 4.2.1.59): HALSA_RS02150 (WP_013405001.1, 149 aa)
  a (3R)-hydroxyacyl-[ACP] = a (2E)-enoyl-[ACP] + H2O
- FabB, 3-oxoacyl-[acyl-carrier-protein] synthase (COG0304; EC 2.3.1.41): HALSA_RS05585 (WP_013405622.1, 413 aa)
  a fatty acyl-[ACP] + malonyl-[ACP] + H(+) = a 3-oxoacyl-[ACP] + holo-[ACP] + CO2
- CaiD, Enoyl-CoA hydratase/carnithine racemase (COG1024; EC 4.2.1.17;EC 4.2.1.149): HALSA_RS01955 (WP_013404963.1, 257 aa)
  (1) a 4-saturated-(3S)-3-hydroxyacyl-CoA = a (3E)-enoyl-CoA + H2O. (2) a (3S)-3-hydroxyacyl-CoA = a (2E)-enoyl-CoA + H2O; (R)-carnitinyl-CoA = crotonobetainyl-CoA + H2O
- AcpP, Acyl carrier protein (COG0236): HALSA_RS07875 (WP_013406051.1, 77 aa)
Not found in this genome: AccA (COG0825), AccB (COG0511), AccD (COG0777), FabI (COG0623), PaaJ (COG0183), FadB (COG1250), CaiA (COG1960)

Pathway or system: Fatty acids biosynthesis.
